MapMan bin: Cell cycle organisation > mitosis and meiosis > meiotic recombination > meiotic crossover > class II interference-insensitive crossover pathway
Species: Durio zibethinus
Database: MapMan bin assignment (PLAZA 5.0)
Identifier: 13.3.5.5.2
Parent bin: Cell cycle organisation > mitosis and meiosis > meiotic recombination > meiotic crossover
Child terms with annotated genes: Cell cycle organisation > mitosis and meiosis > meiotic recombination > meiotic crossover > class II interference-insensitive crossover pathway > MUS81-dependent pathway (1); Cell cycle organisation > mitosis and meiosis > meiotic recombination > meiotic crossover > class II interference-insensitive crossover pathway > MUS81-independent pathway (3); Cell cycle organisation > mitosis and meiosis > meiotic recombination > meiotic crossover > class II interference-insensitive crossover pathway > Holliday junction resolvase (GEN1) (1); Cell cycle organisation > mitosis and meiosis > meiotic recombination > meiotic crossover > class II interference-insensitive crossover pathway > Holliday junction resolvase (SEND1) (1)

Cell cycle organisation > mitosis and meiosis > meiotic recombination > meiotic crossover > class II interference-insensitive crossover pathway > MUS81-dependent pathway (1):
Duzib128G1953

Cell cycle organisation > mitosis and meiosis > meiotic recombination > meiotic crossover > class II interference-insensitive crossover pathway > MUS81-independent pathway (3):
- Duzib068G0250
- Duzib138G0290
- Duzib212G0770

Cell cycle organisation > mitosis and meiosis > meiotic recombination > meiotic crossover > class II interference-insensitive crossover pathway > Holliday junction resolvase (GEN1) (1):
Duzib133G1433

Cell cycle organisation > mitosis and meiosis > meiotic recombination > meiotic crossover > class II interference-insensitive crossover pathway > Holliday junction resolvase (SEND1) (1):
Duzib084G1133
